Organism: Triticum turgidum
Source: MapMan bin assignment (PLAZA 5.0)

Genes assigned to this bin (2):
- TRITD3Av1G176650
- TRITD3Bv1G158410

MapMan bin: Cell cycle organisation > DNA replication > preinitiation > origin recognition complex > component ORC4
Identifier: 13.2.1.1.4
Parent bin: Cell cycle organisation > DNA replication > preinitiation > origin recognition complex
